Organism: Elaeis guineensis
Source: MapMan bin assignment (PLAZA 5.0)

Genes assigned to this bin (2):
- p5.00_sc00019_p0135
- p5.00_sc00042_p0031

MapMan bin: Protein biosynthesis > translation initiation > Pre-Initiation Complex (PIC) module > eIF3 mRNA-to-PIC binding complex > component eIF3c
Identifier: 17.4.1.3.3
Parent bin: Protein biosynthesis > translation initiation > Pre-Initiation Complex (PIC) module > eIF3 mRNA-to-PIC binding complex
